EMBL GEMs Budvicia aquatica DSM 5075 ATCC 35567: Threonine and Lysine Metabolism
Organism: Budvicia aquatica DSM 5075 ATCC 35567
13 reactions and 24 genes.
The model file names no subsystems; reactions are grouped by the subsystem or pathway that their identifiers have in BiGG, VMH, KEGG or MetaCyc, so a group may be only a fragment of its pathway.

1. Aspartate kinase (ASPK), EC 2.7.2.4
   L-Aspartate + ATP ⇌ 4-Phospho-L-aspartate + ADP  (cytosol)
   Genes: WP_029093018.1 or WP_029096954.1 or WP_036016286.1

2. Aspartate-semialdehyde dehydrogenase (ASAD), EC 1.2.1.11
   L-Aspartate 4-semialdehyde + NADP+ + Phosphate ⇌ 4-Phospho-L-aspartate + H+ + NADPH  (cytosol)
   Genes: WP_029093916.1 or WP_029094959.1

3. L-allo-threonine dehydrogenase (ATHRDHr), EC 1.1.1.381
   L-Allo-threonine + NADP+ ⇌ L-2-Amino-3-oxobutanoate + H+ + NADPH  (cytosol)
   Genes: WP_029092891.1 or WP_036015803.1

4. Homoserine dehydrogenase (NADPH) (HSDy), EC 1.1.1.3
   L-Homoserine + NADP+ ⇌ L-Aspartate 4-semialdehyde + H+ + NADPH  (cytosol)
   Genes: WP_029093018.1 or WP_036016286.1

5. Dihydrodipicolinate synthase (DHDPS)
   L-Aspartate 4-semialdehyde + Pyruvate → 2,3-Dihydrodipicolinate + H+ + 2 H2O  (cytosol)
   Genes: WP_029093571.1 or WP_029093576.1 or WP_029094820.1 or WP_029096005.1 or WP_029096790.1

6. Dihydrodipicolinate reductase (NADPH) (DHDPRy), EC 1.3.1.26
   2,3-Dihydrodipicolinate + H+ + NADPH → NADP+ + 2,3,4,5-Tetrahydrodipicolinate  (cytosol)
   Genes: WP_029093034.1

7. Tetrahydrodipicolinate succinylase (THDPS), EC 2.3.1.117
   H2O + Succinyl-CoA + 2,3,4,5-Tetrahydrodipicolinate → CoA + N-Succinyl-2-L-amino-6-oxoheptanedioate  (cytosol)
   Genes: WP_029092681.1 or WP_029094423.1

8. Succinyldiaminopimelate transaminase (SDPTA), EC 2.6.1.17
   2-Oxoglutarate + N-Succinyl-LL-2,6-diaminoheptanedioate ⇌ L-Glutamate + N-Succinyl-2-L-amino-6-oxoheptanedioate  (cytosol)
   Genes: WP_029093841.1

9. Homoserine kinase (HSK), EC 2.7.1.39
   ATP + L-Homoserine → ADP + H+ + O-Phospho-L-homoserine  (cytosol)
   Genes: WP_029093019.1

10. Threonine synthase (THRS), EC 4.2.3.1
   H2O + O-Phospho-L-homoserine → Phosphate + L-Threonine  (cytosol)
   Genes: WP_029093020.1 or WP_029094333.1

11. Succinyl-diaminopimelate desuccinylase (SDPDS), EC 3.5.1.18
   H2O + N-Succinyl-LL-2,6-diaminoheptanedioate → LL-2,6-Diaminoheptanedioate + Succinate  (cytosol)
   Genes: WP_029095320.1 or WP_029096706.1 or WP_029096781.1

12. Diaminopimelate epimerase (DAPE), EC 5.1.1.7
   LL-2,6-Diaminoheptanedioate ⇌ Meso-2,6-Diaminoheptanedioate  (cytosol)
   Genes: WP_029095476.1

13. Diaminopimelate decarboxylase (DAPDC), EC 4.1.1.20
   Meso-2,6-Diaminoheptanedioate + H+ → CO2 + L-Lysine  (cytosol)
   Genes: WP_029095475.1